Psma6
Organism: Mus musculus (translated from human by orthology)
Evidence: text mining, prediction, high-throughput screens or automatic expansion of pathway diagrams; not curated as such by hand
Identifier: Q9QUM9
Protein name: Proteasome subunit alpha type-6

Text-mined or predicted regulation:
1. Phosphorylation at Ser17 by Prkcz [PhosphoNetworks]